Trehalose biosynthesis in Duganella phyllosphaerae

Class: Glycan biosynthesis. Proteins placed by automatic annotation (unreviewed entries).

Member: trehalose-phosphatase (EC 3.1.3.12). Genes: otsB (DUPY_40320, A0A1E7WE08)
  alpha,alpha-trehalose 6-phosphate + H2O = alpha,alpha-trehalose + phosphate [RHEA:23420]
